# Flagellar assembly - Tepidibacter hydrothermalis
KEGG pathway thyr02040
Organism: Tepidibacter hydrothermalis (Prokaryotes > Bacteria > Clostridia > Tepidibacter)
Projected from a reference pathway through KEGG orthologs, so not all of it need apply to this organism.
Class: Cellular Processes > Cell motility

[Genes]
- fliE (P4S50_06245): flagellar hook-basal body complex protein FliE [K02408]
- fliF (P4S50_06250): flagellar basal-body MS-ring/collar protein FliF [K02409]
- fliG (P4S50_06255): flagellar motor switch protein FliG [K02410]
- P4S50_06260: FliH/SctL family protein [K02411]
- fliI (P4S50_06265): flagellar protein export ATPase FliI [K02412; EC 7.4.2.8]
- fliJ (P4S50_06270): flagellar export protein FliJ [K02413]
- P4S50_06310: flagellar basal body-associated FliL family protein [K02415]
- fliM (P4S50_06315): flagellar motor switch protein FliM [K02416]
- fliY (P4S50_06320): flagellar motor switch phosphatase FliY [K02417]
- fliP (P4S50_06335): flagellar type III secretion system pore protein FliP [K02419]
- fliQ (P4S50_06340): flagellar biosynthesis protein FliQ [K02420]
- fliR (P4S50_06345): flagellar biosynthetic protein FliR [K02421]
- flhA (P4S50_06355): flagellar biosynthesis protein FlhA [K02400]
- flhB (P4S50_06350): flagellar biosynthesis protein FlhB [K02401]
- flgB (P4S50_06235): flagellar basal body rod protein FlgB [K02387]
- flgC (P4S50_06240): flagellar basal body rod protein FlgC [K02388]
- P4S50_06285: flagellar hook capping FlgD N-terminal domain-containing protein [K02389]
- P4S50_06290: flagellar hook protein FlgE [K02390]
- P4S50_17030: flagellar hook-basal body complex protein [K02391]
- flgG (P4S50_17025): flagellar basal-body rod protein FlgG [K02392]
- P4S50_17020: rod-binding protein [K02395]
- flgK (P4S50_16950): flagellar hook-associated protein FlgK [K02396]
- P4S50_09540: flagellin [K02406]
- P4S50_13235: flagellin [K02406]
- P4S50_16830: flagellin [K02406]
- P4S50_16910: flagellin [K02406]
- P4S50_16930: flagellin [K02406]
- P4S50_16980: flagellinolysin [K02406]
- fliD (P4S50_16890): flagellar filament capping protein FliD [K02407]
- P4S50_16825: flagellar protein FliS [K02422]
- fliS (P4S50_16885): flagellar export chaperone FliS [K02422]
- P4S50_06300: flagellar motor protein [K02556]
- P4S50_06305: flagellar motor protein MotB [K02557]
- flgM (P4S50_16960): flagellar biosynthesis anti-sigma factor FlgM [K02398]
- rpoD (P4S50_08515): RNA polymerase sigma factor RpoD [K03086]
- rpoN (P4S50_04095): RNA polymerase factor sigma-54 [K03092]
- P4S50_06405: FliA/WhiG family RNA polymerase sigma factor [K02405]
